Pseudomonas aeruginosa AR_0360

Carbohydrate-active enzymes of this genome, by CAZy family (locus or protein name [GenBank protein]).
Taxonomy ID: 287
Lineage: cellular organisms; Bacteria; Pseudomonadati; Pseudomonadota; Gammaproteobacteria; Pseudomonadales; Pseudomonadaceae; Pseudomonas; group; Pseudomonas aeruginosa
Glycoside Hydrolases (GH) in 34 proteins; GlycosylTransferases (GT) in 44 proteins; Polysaccharide Lyases (PL) in 3 proteins; Carbohydrate Esterases (CE) in 4 proteins; Auxiliary Activitys (AA) in 1 proteins; Carbohydrate-Binding Modules (CBM) in 12 proteins

GH3
  CSB97_2364 [AVJ95159.1]
  CSB97_0875 [AVJ90622.1]
GH13
  CSB97_1896 (TreS) [AVJ94995.1]
  CSB97_1858 (fragment) [AVJ92514.1]
  CSB97_1897 [AVJ93188.1]
  CSB97_1885 (TreY) [AVJ93785.1]
GH17+GT2
  CSB97_2946 [AVJ91043.1]
GH18+CBM12
  CSB97_1724 (Chic1) [AVJ90729.1]
GH19
  CSB97_5636 [AVJ94126.1]
GH23
  CSB97_1022 [AVJ90792.1]
  CSB97_0074 [AVJ94522.1]
  CSB97_0859 [AVJ94419.1]
GH23+CBM50+CBM50+CBM50
  CSB97_2265 (SafA) [AVJ92716.1]
GH37
  CSB97_1600 [AVJ94997.1]
GH39
  CSB97_1791 [AVJ93633.1]
GH50
  CSB97_3081 [AVJ95536.1]
GH73
  CSB97_3039 (FlgJ) [AVJ90974.1]
GH77
  CSB97_1884 (MalQ) [AVJ92794.1]
GH102
  CSB97_2886 [AVJ91003.1]
GH103
  CSB97_5976 [AVJ91466.1]
  CSB97_5984 [AVJ90207.1]
  CSB97_3648 [AVJ95044.1]
  CSB97_2938 [AVJ90646.1]
GH166+CE21
  CSB97_0813 [AVJ90916.1]
GH186
  CSB97_4449 [AVJ94674.1]
GHnc
  CSB97_3812 [AVJ93136.1]
  CSB97_1799 [AVJ94136.1]
  CSB97_0920 [AVJ92753.1]
  CSB97_5977 [AVJ92137.1]
GT1
  CSB97_0375 [AVJ90649.1]
GT2
  CSB97_0300 [AVJ92839.1]
  CSB97_4448 [AVJ89669.1]
  CSB97_3433 [AVJ95243.1]
  CSB97_1795 [AVJ93692.1]
  CSB97_4171 [AVJ90875.1]
  CSB97_2983 [AVJ94352.1]
  CSB97_0313 [AVJ92497.1]
  CSB97_3119 [AVJ94665.1]
  CSB97_4366 [AVJ93950.1]
GT2+GT2
  CSB97_3028 (fragment) [AVJ90416.1]
GT4
  CSB97_0655 [AVJ94289.1]
  CSB97_4376 [AVJ93743.1]
  CSB97_3512 [AVJ94629.1]
  CSB97_0723 (fragment) [AVJ91831.1]
  CSB97_0818 [AVJ93209.1]
  CSB97_4855 [AVJ90020.1]
  CSB97_4847 [AVJ94821.1]
  CSB97_1789 [AVJ89896.1]
  CSB97_4856 [AVJ91674.1]
  CSB97_4846 [AVJ92300.1]
  CSB97_4370 [AVJ92426.1]
  CSB97_1790 [AVJ90819.1]
  CSB97_3292 [AVJ92627.1]
  CSB97_1792 [AVJ90337.1]
  CSB97_4848 [AVJ89946.1]
  CSB97_0724 [AVJ95182.1]
GT5
  CSB97_1882 (GlgA) [AVJ89922.1]
GT9
  CSB97_4377 (RfaC) [AVJ92805.1]
  CSB97_4378 (RfaF) (fragment) [AVJ94131.1]
GT19
  CSB97_0202 (LpxB) [AVJ89719.1]
GT28
  CSB97_3616 (MurG) [AVJ92451.1]
GT30
  CSB97_4352 [AVJ92732.1]
GT35
  CSB97_1905 (GlgP) [AVJ95307.1]
GT51
  CSB97_4415 [AVJ91835.1]
  CSB97_5373 (MtgA) [AVJ92063.1]
  CSB97_4044 (MrcB) [AVJ93520.1]
GT83
  CSB97_0297 [AVJ94919.1]
GT84+GH189+GH94
  CSB97_3842 [AVJ91387.1]
GT104
  CSB97_1036 [AVJ94745.1]
GT119
  CSB97_3617 (FtsW) [AVJ95450.1]
  CSB97_5975 (MrdB) [AVJ92698.1]
GT121
  CSB97_4365 [AVJ93687.1]
PL5
  CSB97_0307 (AlgL) [AVJ89539.1]
PL7
  CSB97_2942 [AVJ91732.1]
  CSB97_2303 [AVJ89917.1]
CE4
  CSB97_2583 [AVJ89888.1]
CE9
  CSB97_0081 (NagA) [AVJ90336.1]
CE11
  CSB97_3610 (LpxC) [AVJ93109.1]
AA10+CBM73
  CSB97_3282 [AVJ89985.1]
CBM48+GH13
  CSB97_1895 (GlgB) [AVJ90629.1]
  CSB97_1887 (GlgX) [AVJ95095.1]
  CSB97_1883 (TreZ) [AVJ94532.1]
CBM50
  CSB97_4558 [AVJ93425.1]
  CSB97_4993 [AVJ90782.1]
  CSB97_4305 [AVJ91772.1]
  CSB97_4279 [AVJ95026.1]
CBMnc+CBM22
  CSB97_1122 [AVJ90108.1]